DTTP biosynthesis in Brevibacillus invocatus

Class: Pyrimidine metabolism. Proteins placed by automatic annotation (unreviewed entries).

Member: thymidylate synthase (EC 2.1.1.45). Genes: thyA (EDM52_09320, A0A3M8CGN6)
  dUMP + (6R)-5,10-methylene-5,6,7,8-tetrahydrofolate = 7,8-dihydrofolate + dTMP [RHEA:12104]
